MapMan bin: Lipid metabolism > lipid degradation > phospholipase activities > phospholipase A1 activities > phospholipase A1 (PC-PLA1)
Species: Capsicum annuum
Database: MapMan bin assignment (PLAZA 5.0)
Identifier: 5.7.2.1.1
Parent bin: Lipid metabolism > lipid degradation > phospholipase activities > phospholipase A1 activities

Genes assigned to this bin (27):
- CAN.G1148.7
- CAN.G1310.2
- CAN.G1310.3
- CAN.G1310.5
- CAN.G1403.2
- CAN.G1473.4
- CAN.G28627.1
- CAN.G484.126
- CAN.G62.12
- CAN.G660.18
- CAN.G680.29
- CAN.G702.13
- CAN.G702.16
- CAN.G702.17
- CAN.G702.18
- CAN.G702.25
- CAN.G702.26
- CAN.G702.27
- CAN.G702.28
- CAN.G702.3
- CAN.G702.7
- CAN.G702.9
- CAN.G710.56
- CAN.G761.27
- CAN.G79.80
- CAN.G79.81
- CAN.G845.16
